One subsystem of Gut microbiome atlas model msp_0826, a genome-scale metabolic model of unclassified Anaeroplasmataceae (metagenomic species pangenome msp_0826): 10 reactions.
The model file names no subsystems; reactions are grouped by the subsystem or pathway that their identifiers have in BiGG, VMH, KEGG or MetaCyc, so a group may be only a fragment of its pathway.

- ATP + D-Ribose → ADP + ribose-5-phosphate in the cytosol. ATP:D-ribose 5-phosphotransferase (EC 2.7.1.15), no gene assigned.
- ATP + ribose-5-phosphate → AMP + PRPP in the cytosol. ATP:D-ribose-5-phosphate pyrophosphotransferase (EC 2.7.6.1), no gene assigned.
- ribose-5-phosphate ⇌ D-Ribulose5-phosphate in the cytosol. D-Ribose-5-phosphate ketol-isomerase (EC 5.3.1.6), no gene assigned.
- D-Ribulose5-phosphate ⇌ D-Xylulose5-phosphate in the cytosol. D-Ribulose-5-phosphate 3-epimerase (EC 5.1.3.1), no gene assigned.
- Ribose 1-phosphate ⇌ ribose-5-phosphate in the cytosol. D-Ribose 1,5-phosphomutase (EC 5.4.2.2, 5.4.2.7), no gene assigned.
- deoxyribose-1-phosphate ⇌ deoxyribose-5-phosphate in the cytosol. 2-Deoxy-D-ribose 1-phosphate 1,5-phosphomutase (EC 5.4.2.7), no gene assigned.
- deoxyribose-5-phosphate ⇌ Acetaldehyde + Glyceraldehyde3-phosphate in the cytosol. 2-Deoxy-D-ribose-5-phosphate acetaldehyde-lyase (EC 4.1.2.4), no gene assigned.
- Glyceraldehyde3-phosphate + Sedoheptulose7-phosphate → ribose-5-phosphate + D-Xylulose5-phosphate in the cytosol. Sedoheptulose-7-phosphate:D-glyceraldehyde-3-phosphate (EC 2.2.1.1), no gene assigned.
- 2-Keto-3-deoxy-6-phosphogluconate ⇌ Pyruvate + Glyceraldehyde3-phosphate in the cytosol. 2-dehydro-3-deoxy-D-gluconate-6-phosphate (EC 4.1.2.14), no gene assigned.
- ADP + deoxyribose-5-phosphate ⇌ ATP + Thyminose in the cytosol. Deoxyribokinase (EC 2.7.1.15), no gene assigned.

Subsystem: Pentose phosphate pathway